Protoporphyrin-IX biosynthesis in Salipiger profundus

Class: Porphyrin-containing compound metabolism. Proteins placed by automatic annotation (unreviewed entries).

Sub-pathway: 5-aminolevulinate from glycine
Step 1 of 1: 5-aminolevulinate synthase (EC 2.3.1.37). Genes: Ga0080559_TMP3416 (A0A1U7D7X8)
  succinyl-CoA + glycine + H(+) = 5-aminolevulinate + CO2 + CoA [RHEA:12921]

Sub-pathway: coproporphyrinogen-III from 5-aminolevulinate
Step 1 of 4: porphobilinogen synthase (EC 4.2.1.24). Genes: Ga0080559_TMP4043 (A0A1U7D9N0)
  2 5-aminolevulinate = porphobilinogen + 2 H2O + H(+) [RHEA:24064]
Step 2 of 4: hydroxymethylbilane synthase (EC 2.5.1.61). Genes: hemC (Ga0080559_TMP1379, A0A1U7D265)
  4 porphobilinogen + H2O = hydroxymethylbilane + 4 NH4(+) [RHEA:13185]
Step 4 of 4: uroporphyrinogen decarboxylase (EC 4.1.1.37). Genes: hemE (Ga0080559_TMP1378, A0A1U7D1Y4)
  uroporphyrinogen III + 4 H(+) = coproporphyrinogen III + 4 CO2 [RHEA:19865]

Sub-pathway: protoporphyrinogen-IX from coproporphyrinogen-III (AdoMet route)
Step 1 of 1: coproporphyrinogen dehydrogenase (EC 1.3.98.3). Genes: Ga0080559_TMP1601 (A0A1U7D2K7), Ga0080559_TMP2719 (A0A1U7D621)
  coproporphyrinogen III + 2 S-adenosyl-L-methionine = protoporphyrinogen IX + 2 5'-deoxyadenosine + 2 L-methionine + 2 CO2 [RHEA:15425]

Sub-pathway: protoporphyrin-IX from protoporphyrinogen-IX
Step 1 of 1. Genes: Ga0080559_TMP2027 (A0A1U7D3Z2)
  protoporphyrinogen IX + 3 A = protoporphyrin IX + 3 AH2 [RHEA:62000]
